Pathway: beta-Lactam resistance - Helicobacter bilis
KEGG pathway hbl01501
Organism: Helicobacter bilis (Prokaryotes > Bacteria > Campylobacterota > Helicobacter)
Genes are placed on KEGG's reference pathway by orthology. The organism may not use every step.
Class: Human Diseases > Drug resistance: antimicrobial

The beta-lactam antibiotics are the most widely used group of antibiotics, which exert their effect by interfering with the structural crosslinking of peptidoglycans in bacterial cell walls. Over the past decades, a rapid increase in the number of beta-lactam-resistant clinical isolates is observed. Bacterial resistance to beta-lactam antibiotics can be achieved by any of the following strategies: producing inactivating enzymes called beta-lactamases, altering the beta-lactam targets of penicillin-binding proteins (PBPs), reducing transport of beta-lactams into the periplasmic space via changes in porins, and using the mechanisms for exclusion of beta-lactams by way of efflux pumps. Resistance may result from intrinsic properties of organisms, through gene mutations, and through plasmid- and transposon-specified genes.

## Interactions and regulation (reference wiring, genes placed by orthology)
- beta-Lactam antibiotics inhibits XJ32_09750 [mrcA], XJ32_04545 [mrdA], XJ32_04400 [ftsI] and the complex of XJ32_07705 [acrB] + XJ32_05455 [oprM].

## Genes
- XJ32_07705: RND transporter [K18138]
- XJ32_05455: ABC transporter ATP-binding protein [K18139]
- XJ32_09750: penicillin-binding protein [K05366; EC 2.4.99.28, 3.4.16.4]
- XJ32_04545: penicillin-binding protein [K05515; EC 3.4.16.4]
- XJ32_04400: cell division protein [K03587; EC 3.4.16.4]
